MapMan bin: Protein biosynthesis > ribosome biogenesis > small ribosomal subunit (SSU) > SSU processome > pre-40S ribosomal subunit nuclear assembly > assembly factor (UTP11)
Species: Helianthus annuus
Database: MapMan bin assignment (PLAZA 5.0)
Identifier: 17.1.3.2.1.12
Parent bin: Protein biosynthesis > ribosome biogenesis > small ribosomal subunit (SSU) > SSU processome > pre-40S ribosomal subunit nuclear assembly

Genes assigned to this bin (1):
- HanXRQChr14g0437741
